# Fanconi anemia pathway - Beta vulgaris (sugar beet)
KEGG pathway bvg03460
Organism: Beta vulgaris (sugar beet) (Eukaryotes > Plants > Eudicots > Goosefoot family)
The steps and any description are KEGG's general ones. This genome's genes are matched to them by orthology.
Only part of this genome's gene assignments is listed here.
Class: Genetic Information Processing > Replication and repair

[Interactions and regulation (reference wiring, genes placed by orthology)]
  LOC104903878 phosphorylates LOC104895878.
  LOC104895878 binds 104885108 [APITD1]/LOC104908568.
  LOC104908733 activates LOC104903878.
  The complex of LOC104883967/LOC104904548 + LOC104908057 + LOC104903603 + LOC104889718/LOC104890580 binds LOC104895878 and 104884669 [RFA1] group (104884669 [RFA1], 104893066 [RFA1], 104907896 [RFA1], LOC104886674, LOC104902405, LOC104887682).
  LOC104901128 binds LOC104892556.
  LOC104901128 activates the complex of LOC104899413 + LOC104899154.
  LOC104892556 activates LOC104905386.
  LOC104892556 activates LOC104901695.
  LOC104888519 activates the complex of LOC104899413 + LOC104899154.

[Genes]
  LOC104890826 (104890826): DNA polymerase zeta catalytic subunit isoform X1 [K02350; EC 2.7.7.7]
  LOC104889718 (104889718): DNA topoisomerase 3-beta [K03165; EC 5.6.2.1]
  LOC104890580 (104890580): DNA topoisomerase 3-alpha [K03165; EC 5.6.2.1]
  LOC104898859 (104898859): DNA polymerase eta isoform X1 [K03509; EC 2.7.7.7]
  LOC104904866 (104904866): DNA polymerase kappa isoform X1 [K03511; EC 2.7.7.7]
  LOC104904934 (104904934): DNA repair protein REV1 isoform X1 [K03515; EC 2.7.7.-]
  LOC104901695 (104901695): DNA repair protein RAD51 homolog [K04482]
  LOC104903878 (104903878): serine/threonine-protein kinase ATR [K06640; EC 2.7.11.1]
  104884669: replication protein A 70 kDa DNA-binding subunit A [K07466]
  104893066: replication protein A 70 kDa DNA-binding subunit A [K07466]
  104907896: replication protein A 70 kDa DNA-binding subunit B [K07466]
  LOC104899413 (104899413): DNA mismatch repair protein MLH1 [K08734]
  LOC104892556 (104892556): protein BREAST CANCER SUSCEPTIBILITY 2 homolog B [K08775]
  LOC104906325 (104906325): crossover junction endonuclease MUS81 [K08991; EC 3.1.22.-]
  LOC104886674 (104886674): replication protein A 32 kDa subunit A [K10739]
  LOC104902405 (104902405): replication protein A 32 kDa subunit B [K10739]
  LOC104887682 (104887682): replication protein A 14 kDa subunit B-like [K10740]
  LOC104892834 (104892834): DNA repair endonuclease UVH1 [K10848; EC 3.1.-.-]
  LOC104907763 (104907763): DNA excision repair protein ERCC-1 [K10849]
  LOC104899154 (104899154): DNA mismatch repair protein PMS1 [K10858]
  LOC104905386 (104905386): DNA repair protein RAD51 homolog 3 [K10870]
  LOC104895492 (104895492): crossover junction endonuclease EME1B-like [K10882; EC 3.1.22.-]
  LOC104895878 (104895878): DEAD-box ATP-dependent RNA helicase FANCM isoform X1 [K10896]
  LOC104883967 (104883967): ATP-dependent DNA helicase Q-like 3 [K10901; EC 5.6.2.4]
  LOC104904548 (104904548): ATP-dependent DNA helicase Q-like 4A [K10901; EC 5.6.2.4]
  LOC104908057 (104908057): recQ-mediated genome instability protein 1 isoform X1 [K10990]
  LOC104908733 (104908733): telomere length regulation protein TEL2 homolog [K11137]
  104885108: centromere protein S [K11511]
  LOC104900278 (104900278): uncharacterized protein LOC104900278 [K15078; EC 3.6.1.-]
  LOC104907463 (104907463): structure-specific endonuclease subunit slx1 isoform X1 [K15078; EC 3.6.1.-]
  LOC104908568 (104908568): protein MHF2 homolog [K15360]
  LOC104890989 (104890989): uncharacterized protein LOC104890989 [K15361]
  LOC104901128 (104901128): Fanconi anemia group J protein homolog [K15362; EC 5.6.2.3]
  LOC104888519 (104888519): fanconi-associated nuclease 1 homolog isoform X1 [K15363; EC 3.1.21.-, 3.1.4.1]
  LOC104903603 (104903603): uncharacterized protein LOC104903603 [K15365]
